Organism: Hordeum vulgare
Source: MapMan bin assignment (PLAZA 5.0)

Genes assigned to this bin (14):
Horvu_MOREX_6H01G441900, Horvu_MOREX_2H01G137900, Horvu_MOREX_7H01G583900, Horvu_MOREX_7H01G427500, Horvu_MOREX_7H01G262700, Horvu_MOREX_6H01G330600, Horvu_MOREX_2H01G518900, Horvu_MOREX_6H01G447000, Horvu_MOREX_7H01G333100, Horvu_MOREX_6H01G143400, Horvu_MOREX_7H01G243500, Horvu_MOREX_4H01G262600, Horvu_MOREX_4H01G045800, Horvu_MOREX_6H01G452100

MapMan bin: RNA biosynthesis > transcriptional regulation > C2C2 transcription factor superfamily > transcription factor (BBX-CO)
Identifier: 15.5.1.2
Parent bin: RNA biosynthesis > transcriptional regulation > C2C2 transcription factor superfamily
